# Cell cycle organisation > DNA replication > telomere replication > telomeric dsDNA-binding protein

Organism: Aquilegia oxysepala
Source: MapMan bin assignment (PLAZA 5.0)

Genes assigned to this bin (9):
Aqoxy1G00919, Aqoxy1G01186, Aqoxy2G02239, Aqoxy3G04102, Aqoxy4G02393, Aqoxy5G01006, Aqoxy6G01245, Aqoxy7G01083, Aqoxy7G01087

Identifier: 13.2.5.3
Parent bin: Cell cycle organisation > DNA replication > telomere replication
